Organism: Litoreibacter halocynthiae. Proteins placed by automatic annotation (unreviewed entries).

Sub-pathway: xanthine from guanine
Step 1 of 1: guanine deaminase (EC 3.5.4.3). Genes: BDE40_2375 (A0A4R7LLT1), BDE40_0403 (A0A4R7LN43)
  guanine + H2O + H(+) = xanthine + NH4(+) [RHEA:14665]

Pathway: guanine degradation (purine metabolism) in Litoreibacter halocynthiae.
